A KEGG organism pathway
Organism: Aeromonas sp. 2692-1 (Prokaryotes > Bacteria > other Gammaproteobacteria > Aeromonas)
Derived from the reference map by orthology, which does not show that the pathway is active here.

Reactions:
* trans-3-Chloro-2-propene-1-ol => trans-3-Chloroallyl aldehyde. trans-3-Chloro-2-propene-1-ol + NAD+ <=> trans-3-Chloroallyl aldehyde + NADH + H+ (R05233, EC 1.1.1.1). Catalysed by S-(hydroxymethyl)glutathione dehydrogenase / alcohol dehydrogenase: E5E97_05275; acetaldehyde dehydrogenase / alcohol dehydrogenase: adhE (E5E97_18400); alcohol dehydrogenase: yiaY (E5E97_12380).
* cis-3-Chloro-2-propene-1-ol => cis-3-Chloroallyl aldehyde. cis-3-Chloro-2-propene-1-ol + NAD+ <=> cis-3-Chloroallyl aldehyde + NADH + H+ (R05234, EC 1.1.1.1). Catalysed by S-(hydroxymethyl)glutathione dehydrogenase / alcohol dehydrogenase: E5E97_05275; acetaldehyde dehydrogenase / alcohol dehydrogenase: adhE; alcohol dehydrogenase: yiaY.

This pathway is Chloroalkane and chloroalkene degradation - Aeromonas sp. 2692-1.
KEGG pathway aej00625
Class: Metabolism > Xenobiotics biodegradation and metabolism
